# Glycosaminoglycan biosynthesis - chondroitin sulfate / dermatan sulfate - Myotis lucifugus (little brown bat)
KEGG pathway mlf00532
Organism: Myotis lucifugus (little brown bat) (Eukaryotes > Animals > Mammals > Chiroptera)
Derived from the reference map by orthology, which does not show that the pathway is active here.
Class: Metabolism > Glycan biosynthesis and metabolism

Glycosaminoglycans (GAGs) are linear polysaccharide chains consisting of repeating disaccharide units and form proteglycans by covalently attaching to their core proteins. Chondroitin sulfate (CS) is a glycosaminoglycan with the disaccharide unit of beta-D-galactosamine (GalNAc) and beta-D-glucuronic acid (GlcA), and often modified with ester-linked sulfate at certain positions. Dermatan sulfate (DS) is a modified form of CS, in which a portion of D-glucuronate residues is epimerized to L-iduronates (IdoA). CS and DS are linked to serine residues in core proteins via a linkage tetrasaccharide formed by the transfer of xylose and three more residues. The assembly process of CS is initiated by transferring GalNAc residue to the linkage tetrasaccharide. The polymerization is catalyzed by bifunctional enzymes (chondroitin synthases) possessing both beta 1,3 glucuronosyltransferase and beta 1,4 N-acetylgalactosaminyltransferase activities. Chondroitin polymerization also requires the action of the chondroitin polymerizing factor. There are various O-sulfation patterns in CS and DS, where 4-O sulfation and 6-O sulfation of GalNAc and 2-O-sulfation of the uronic acids (GlcA / IdoA) are mainly found.

## Glycosaminoglycan biosynthesis, chondroitin sulfate backbone (module M00058, complete in this genome)
1) (Gal)2 (GlcA)1 (Xyl)1 (Ser)1 => (Gal)2 (GalNAc)1 (GlcA)1 (Xyl)1 (Ser)1. UDP-N-acetyl-D-galactosamine + G00157 <=> UDP + G00158 (R05929, EC 2.4.1.174). Catalysed by chondroitin sulfate N-acetylgalactosaminyltransferase 1/2: CSGALNACT1 (102435977), CSGALNACT2 (102443242), MYLK2 (102443301).
2) (Gal)2 (GalNAc)1 (GlcA)1 (Xyl)1 (Ser)1 => (Gal)2 (GalNAc)1 (GlcA)2 (Xyl)1 (Ser)1. UDP-D-glucuronate + G00158 <=> UDP + G00159 (R05931, EC 2.4.1.226). Catalysed by chondroitin polymerizing factor: CHPF (102435573); chondroitin polymerizing factor 2: CHPF2 (102429234); chondroitin sulfate synthase: CHSY3 (102420592), CHSY1 (102420754).
3) (Gal)2 (GalNAc)1 (GlcA)2 (Xyl)1 (Ser)1 => (Gal)2 (GalNAc)2 (GlcA)2 (Xyl)1 (Ser)1. UDP-N-acetyl-D-galactosamine + G00159 <=> UDP + G00160 (R05932, EC 2.4.1.175). Catalysed by chondroitin polymerizing factor: CHPF; chondroitin sulfate synthase: CHSY3, CHSY1.

## Glycosaminoglycan biosynthesis, linkage tetrasaccharide (module M00057, partly present)
1) [Protein]-L-serine => (Xyl)1 (Ser)1. UDP-D-xylose + [Protein]-L-serine <=> UDP + G00154 (R05925, EC 2.4.2.26). Catalysed by protein xylosyltransferase: XYLT1 (102432666), XYLT2 (102440255).
2) (Xyl)1 (Ser)1 => (Gal)1 (Xyl)1 (Ser)1. UDP-D-galactose + G00154 <=> UDP + G00155 (R05926, EC 2.4.1.133). Catalysed by xylosylprotein 4-beta-galactosyltransferase: B4GALT7 (102426437).
3) (Gal)1 (Xyl)1 (Ser)1 => (Gal)2 (Xyl)1 (Ser)1. Reaction R05927. No gene is listed for this step.
4) (Gal)2 (Xyl)1 (Ser)1 => (Gal)2 (GlcA)1 (Xyl)1 (Ser)1. UDP-D-glucuronate + G00156 <=> UDP + G00157 (R05928, EC 2.4.1.135). Catalysed by galactosylgalactosylxylosylprotein 3-beta-glucuronosyltransferase 3: B3GAT3 (102440153).

## Further reactions
* Chondroitin <=> Dermatan (R04104, EC 5.1.3.19). Catalysed by chondroitin-glucuronate 5-epimerase: DSE (102441610), DSEL (111822974).

## Other genes on the map
* CHST11 (102418719): carbohydrate sulfotransferase 11 isoform X1 [K01017; EC 2.8.2.5]
* CHST3 (102422981): carbohydrate sulfotransferase 3 [K01020; EC 2.8.2.17]
* UST (102436866): dermatan/chondrotin sulfate uronyl 2-O-sulfotransferase UST [K03193; EC 2.8.2.-]
* CHST13 (102436198): LOW QUALITY PROTEIN: carbohydrate sulfotransferase 13 [K07779; EC 2.8.2.5]
* CHST14 (102418156): LOW QUALITY PROTEIN: carbohydrate sulfotransferase 14 [K08105; EC 2.8.2.35]

## Modules complete in this genome
* Glycosaminoglycan biosynthesis, chondroitin sulfate backbone (M00058)
